A KEGG organism pathway
Organism: Paenibacillus mucilaginosus KNP414 (Prokaryotes > Bacteria > Bacilli > Paenibacillus)
Projected from a reference pathway through KEGG orthologs, so not all of it need apply to this organism.

[Reactions]
  Acrylamide => Acrylic acid. Acrylic acid + Ammonia <=> Acrylamide + H2O (R05551, EC 3.5.1.4). Catalysed by amidase: KNP414_07171, KNP414_05979, KNP414_02185.
  3-Vinylcatechol => 2-Hydroxy-6-oxoocta-2,4,7-trienoate. 3-Vinylcatechol + Oxygen <=> 2-Hydroxy-6-oxoocta-2,4,7-trienoate (R05404, EC 1.13.11.2). Catalysed by catechol 2,3-dioxygenase: KNP414_07199.
  2-Phenylacetamide => Phenylacetic acid. 2-Phenylacetamide + H2O <=> Phenylacetic acid + Ammonia (R02540, EC 3.5.1.4). Catalysed by amidase: KNP414_07171, KNP414_05979, KNP414_02185.

The pathway described above: Styrene degradation - Paenibacillus mucilaginosus KNP414
KEGG pathway pms00643
Class: Metabolism > Xenobiotics biodegradation and metabolism
